phaeogem Ectocarpus subulatus: aliphatic glucosinolate biosynthesis, side chain elongation cycle
Organism: Ectocarpus subulatus
5 reactions.

1. RXN-18201
   3-carboxy-10-(methylsulfanyl)-2-oxodecanoate + H+ → 10-(methylsulfanyl)-2-oxodecanoate + CO2  (cytosol)

2. RXN-18203
   3-carboxy-9-(methylsulfanyl)-2-oxononanoate + H+ → CO2 + 9-(methylsulfanyl)-2-oxononanoate  (cytosol)

3. RXN-18205
   3-carboxy-8-(methylsulfanyl)-2-oxooctanoate + H+ → 8-(methylsulfanyl)-2-oxooctanoate + CO2  (cytosol)

4. RXN-18207
   3-carboxy-7-(methylsulfanyl)-2-oxoheptanoate + H+ → 7-(methylsulfanyl)-2-oxoheptanoate + CO2  (cytosol)

5. RXN-18209
   3-carboxy-6-(methylsulfanyl)-2-oxohexanoate + H+ → 6-(methylsulfanyl)-2-oxohexanoate + CO2  (cytosol)